Acetoin degradation in Tepidibacillus fermentans

Class: Ketone degradation. Proteins placed by automatic annotation (unreviewed entries).

Other members. Genes: EDD72_10379 (A0A4R3KJA3)
